A KEGG organism pathway
Organism: Mucilaginibacter ginkgonis (Prokaryotes > Bacteria > Bacteroidota > Mucilaginibacter)
Genes are placed on KEGG's reference pathway by orthology. The organism may not use every step.

Genes:
* GO620_009170: long-chain fatty acid--CoA ligase [K01897; EC 6.2.1.3]
* GO620_010440: NADP-dependent isocitrate dehydrogenase [K00031; EC 1.1.1.42]
* GO620_007500: catalase [K03781; EC 1.11.1.6]
* GO620_016415: superoxide dismutase [K04564; EC 1.15.1.1]

Name of this pathway: Peroxisome - Mucilaginibacter ginkgonis
KEGG pathway mgik04146
Class: Cellular Processes > Transport and catabolism
